Carbohydrate metabolism > sucrose metabolism > regulation of sucrose/starch partitioning
Chenopodium quinoa, MapMan bin assignment (MapMan store resource 546)

Identifier: 3.1.5
Parent bin: Carbohydrate metabolism > sucrose metabolism
Child terms with annotated genes: Carbohydrate metabolism > sucrose metabolism > regulation of sucrose/starch partitioning > bifunctional 6-phosphofructo-2-kinase and fructose-2,6-bisphosphatase (2)

Carbohydrate metabolism > sucrose metabolism > regulation of sucrose/starch partitioning > bifunctional 6-phosphofructo-2-kinase and fructose-2,6-bisphosphatase (2):
- aur62025049-ra
- aur62041217-ra
